# Novobiocin biosynthesis - Dictyoglomus turgidum
KEGG pathway dtu00401
Organism: Dictyoglomus turgidum (Prokaryotes > Bacteria > Dictyoglomota > Dictyoglomus)
The steps and any description are KEGG's general ones. This genome's genes are matched to them by orthology.
Only part of this genome's gene assignments is listed here.
Class: Metabolism > Biosynthesis of other secondary metabolites

Reactions:
  L-Tyrosine <=> 3-(4-Hydroxyphenyl)pyruvate. L-Tyrosine + 2-Oxoglutarate <=> 3-(4-Hydroxyphenyl)pyruvate + L-Glutamate (R00734, EC 2.6.1.9). Catalysed by histidinol-phosphate aminotransferase: Dtur_1122.
  Prephenate => 3-(4-Hydroxyphenyl)pyruvate. Prephenate + NAD+ <=> 3-(4-Hydroxyphenyl)pyruvate + CO2 + NADH + H+ (R01728, EC 1.3.1.12). Catalysed by prephenate dehydrogenase: Dtur_1058.
